EMBL GEMs Micromonospora inyonensis DSM 46123: Glycolysis / Gluconeogenesis
Organism: Micromonospora inyonensis DSM 46123
21 reactions and 29 genes.
The model file names no subsystems; reactions are grouped by the subsystem or pathway that their identifiers have in BiGG, VMH, KEGG or MetaCyc, so a group may be only a fragment of its pathway.

reaction | equation | compartment | EC | gene rule | PMID
ALCD2y: Alcohol dehydrogenase (ethanol, NADP) | Ethanol + Nicotinamide adenine dinucleotide phosphate <-> Acetaldehyde + H+ + Nicotinamide adenine dinucleotide phosphate - reduced | cytosol | 1.1.1.1, 1.1.1.184, 1.1.1.2 | WP_091462230.1 | -
ENO: Enolase | D-Glycerate 2-phosphate <-> H2O + Phosphoenolpyruvate | cytosol | 4.2.1.11 | WP_091457185.1 | -
PYK: Pyruvate kinase | ADP + H+ + Phosphoenolpyruvate -> ATP + Pyruvate | cytosol | 2.7.1.40 | WP_091460045.1 or WP_091462051.1 | -
PPS: Phosphoenolpyruvate synthase | ATP + H2O + Pyruvate -> AMP + 2 H+ + Phosphoenolpyruvate + Phosphate | cytosol | 2.7.9.2 | WP_091453526.1 | -
G6PI3: Glucose 6 phosphate isomerase | Beta D glucose 6 phosphate <-> D-Fructose 6-phosphate | cytosol | 5.3.1.9 | WP_091460209.1 | -
PFK: Phosphofructokinase | ATP + D-Fructose 6-phosphate -> ADP + D-Fructose 1,6-bisphosphate + H+ | cytosol | 2.7.1.11 | WP_091463323.1 | -
FBA: Fructose-bisphosphate aldolase | D-Fructose 1,6-bisphosphate <-> Dihydroxyacetone phosphate + Glyceraldehyde 3-phosphate | cytosol | 4.1.2.13 | WP_091454505.1 or WP_091459421.1 | -
TPI: Triose-phosphate isomerase | Dihydroxyacetone phosphate <-> Glyceraldehyde 3-phosphate | cytosol | 5.3.1.1 | WP_091460197.1 or WP_091463236.1 | -
GAPD: Glyceraldehyde-3-phosphate dehydrogenase | Glyceraldehyde 3-phosphate + Nicotinamide adenine dinucleotide + Phosphate <-> 3-Phospho-D-glyceroyl phosphate + H+ + Nicotinamide adenine dinucleotide - reduced | cytosol | 1.2.1.59 | WP_091460192.1 | -
PGK: Phosphoglycerate kinase | 3-Phospho-D-glycerate + ATP <-> 3-Phospho-D-glyceroyl phosphate + ADP | cytosol | 2.7.2.3 | WP_091460194.1 | -
FBP: Fructose-bisphosphatase | D-Fructose 1,6-bisphosphate + H2O -> D-Fructose 6-phosphate + Phosphate | cytosol | 3.1.3.11 | WP_091451202.1 or WP_091457123.1 | -
PGI: Glucose-6-phosphate isomerase | D-Glucose 6-phosphate <-> D-Fructose 6-phosphate | cytosol | 5.3.1.9 | WP_091460209.1 | -
GCCc: Glycine-cleavage complex | Nicotinamide adenine dinucleotide + Dihydrolipolprotein -> H+ + Nicotinamide adenine dinucleotide - reduced + Lipoylprotein | cytosol | 1.8.1.4 | WP_091454709.1 and WP_091456989.1 | -
HEX1: Hexokinase (D-glucose:ATP) | ATP + D-Glucose -> ADP + D-Glucose 6-phosphate + H+ | cytosol | 2.7.1.2 | WP_091463353.1 | -
PEPCK_re: PEPCK re | GTP + Oxaloacetate -> CO2 + GDP + Phosphoenolpyruvate | cytosol | 4.1.1.32 | WP_091457079.1 | -
PGM: Phosphoglycerate mutase | D-Glycerate 2-phosphate <-> 3-Phospho-D-glycerate | cytosol | 5.4.2.12 | WP_091451718.1 or WP_091452333.1 or WP_091454996.1 or WP_091462499.1 or WP_091462914.1 | -
GLBRAN2: 1,4-alpha-glucan branching enzyme (glycogen -> bglycogen) | Glycogen -> Branching glycogen | cytosol | 2.4.1.18 | WP_091462971.1 | -
GLDBRAN2: Glycogen debranching enzyme (bglycogen -> glycogen) | Branching glycogen -> Glycogen | cytosol | 2.4.1.18 | WP_091462542.1 | -
GLCP: Glycogen phosphorylase | Glycogen + Phosphate -> D-Glucose 1-phosphate | cytosol | - | WP_091460473.1 or WP_091462971.1 | -
GLGC: Glucose-1-phosphate adenylyltransferase | ATP + D-Glucose 1-phosphate + H+ -> ADPglucose + Diphosphate | cytosol | 2.7.7.27 | WP_091456710.1 or WP_091462941.1 | -
GLCS1: Glycogen synthase (ADPGlc) | ADPglucose -> ADP + Glycogen + H+ | cytosol | 2.4.1.21 | - | -

Genes: WP_091462230.1, WP_091457185.1, WP_091454505.1, WP_091459421.1, WP_091451202.1, WP_091457123.1, WP_091460209.1, WP_091460192.1, WP_091454709.1, WP_091456989.1, WP_091462971.1, WP_091460473.1, WP_091462542.1, WP_091456710.1, WP_091462941.1, WP_091463353.1, WP_091457079.1, WP_091463323.1, WP_091460194.1, WP_091451718.1, WP_091452333.1, WP_091454996.1, WP_091462499.1, WP_091462914.1, WP_091453526.1, WP_091460045.1, WP_091462051.1, WP_091460197.1, WP_091463236.1